EMBL GEMs Ruegeria pomeroyi DSS 3: Riboflavin metabolism
Organism: Ruegeria pomeroyi DSS 3
3 reactions and 3 genes.
The model file names no subsystems; reactions are grouped by the subsystem or pathway that their identifiers have in BiGG, VMH, KEGG or MetaCyc, so a group may be only a fragment of its pathway.

1. ACP1 FMN (ACP1_FMN), EC 3.1.3.2
   FMN + H2O => Phosphate + Riboflavin  (cytosol)
   Genes: WP_011048390.1

2. GTP cyclohydrolase II (GTPCII)
   GTP + 3 H2O => Formate + 2 H+ + Diphosphate + 2 5 Diamino 6 hydroxy 4 5 phosphoribosylamino pyrimidine  (cytosol)
   Genes: WP_011049110.1

3. Diaminohydroxyphosphoribosylaminopyrimidine deaminase (DHPPDA)
   H+ + H2O + 2 5 Diamino 6 hydroxy 4 5 phosphoribosylamino pyrimidine => 5-Amino-6-(5'-phosphoribosylamino)uracil + Ammonium  (cytosol)
   Genes: WP_044028172.1

Genes: WP_011048390.1, WP_044028172.1, WP_011049110.1